One subsystem of AGORA2 Enterococcus faecalis PC1 1, a genome-scale metabolic model of Enterococcus faecalis PC1 1, version 2.01: 4 reactions and 3 genes.

- Chloramphenicol + H+ + NADPH <-> H2O + NADP+ + Nitrosochloramphenicol in the cytosol. Chloramphenicol Microbiota nitroreduction, encoded by 702448.3.1843.peg.
- Clonazepam + 3 H+ + 3 NADPH <-> 7-Aminoclonazepam + 2 H2O + 3 NADP+ in the cytosol. Clonazepam Microbiota nitroreduction, encoded by 702448.3.1843.peg.
- Gemcitabine + H2O + H+ -> 2,2-Difluorodeoxyuridine + Ammonium in the cytosol. Cytidine Deaminase (Gemcitabine), encoded by 702448.3.2110.peg or 702448.3.2364.peg.
- 3 H+ + 3 NADPH + Nitrazepam, Benzalin, Neozepam <-> 7-Amino Nitrozepam + 2 H2O + 3 NADP+ in the cytosol. Nitrazepam Microbiota nitroreduction, encoded by 702448.3.1843.peg.

Genes: 702448.3.1843.peg, 702448.3.2110.peg, 702448.3.2364.peg

Subsystem: Drug metabolism